TCA cycle in Bellilinea caldifistulae GOMI 1
Subsystem of EMBL GEMs Bellilinea caldifistulae GOMI 1, a genome-scale metabolic model of Bellilinea caldifistulae GOMI 1. It holds 3 reactions and 3 genes.
The model file names no subsystems; reactions are grouped by the subsystem or pathway that their identifiers have in BiGG, VMH, KEGG or MetaCyc, so a group may be only a fragment of its pathway.

1. Pyruvate carboxylase, EC 6.4.1.1
   ATP + Bicarbonate + Pyruvate => ADP + H+ + Oxaloacetate + Phosphate  (cytosol)
   Genes: WP_061918569.1 or WP_061919631.1

2. Pyruvate dehydrogenase (dihydrolipoamide dehydrogenase) reversible, EC 1.8.1.4
   Nicotinamide adenine dinucleotide + Dihydrolipoamide => H+ + Nicotinamide adenine dinucleotide - reduced + Lipoamide  (cytosol)
   Genes: WP_061919473.1

3. Oxoglutarate dehydrogenase (lipoamide), EC 1.2.4.2
   2-Oxoglutarate + H+ + Lipoamide <=> CO2 + S Succinyldihydrolipoamide  (cytosol)

Genes: WP_061918569.1, WP_061919631.1, WP_061919473.1